Pentose phosphate pathway in Labrenzia alba CECT 5095
Subsystem of EMBL GEMs Labrenzia alba CECT 5095, a genome-scale metabolic model of Labrenzia alba CECT 5095. It holds 12 reactions and 12 genes.
The model file names no subsystems; reactions are grouped by the subsystem or pathway that their identifiers have in BiGG, VMH, KEGG or MetaCyc, so a group may be only a fragment of its pathway.

1. 6-phosphogluconate dehydratase, EC 4.2.1.12
   6-Phospho-D-gluconate => 2-Dehydro-3-deoxy-D-gluconate 6-phosphate + H2O  (cytosol)
   Genes: WP_055116710.1

2. 2-dehydro-3-deoxy-phosphogluconate aldolase, EC 4.1.2.55
   2-Dehydro-3-deoxy-D-gluconate 6-phosphate => Glyceraldehyde 3-phosphate + Pyruvate  (cytosol)
   Genes: WP_055116712.1

3. Transaldolase, EC 2.2.1.2
   Glyceraldehyde 3-phosphate + Sedoheptulose 7-phosphate <=> D-Erythrose 4-phosphate + D-Fructose 6-phosphate  (cytosol)
   Genes: fsa

4. Sedoheptulose 1,7-bisphosphate D-glyceraldehyde-3-phosphate-lyase, EC 4.1.2.13
   Sedoheptulose 1,7-bisphosphate <=> Dihydroxyacetone phosphate + D-Erythrose 4-phosphate  (cytosol)
   Genes: fba or ACO6TI_RS31600

5. Transketolase, EC 2.2.1.1
   D-Erythrose 4-phosphate + D-Xylulose 5-phosphate <=> D-Fructose 6-phosphate + Glyceraldehyde 3-phosphate  (cytosol)
   Genes: WP_055113848.1 or (ACO6TI_RS10005 and WP_055119706.1)

6. Transketolase, EC 2.2.1.1
   Alpha-D-Ribose 5-phosphate + D-Xylulose 5-phosphate <=> Glyceraldehyde 3-phosphate + Sedoheptulose 7-phosphate  (cytosol)
   Genes: WP_055113848.1 or (ACO6TI_RS10005 and WP_055119706.1)

7. Glucose 6-phosphate dehydrogenase, EC 1.1.1.49
   D-Glucose 6-phosphate + NADP+ <=> 6-phospho-D-glucono-1,5-lactone + H+ + NADPH  (cytosol)
   Genes: zwf

8. Glucose 6 phosphate isomerase, EC 5.3.1.9
   D-Glucose 6-phosphate <=> Beta D glucose 6 phosphate  (cytosol)

9. Beta-D-Glucose-6-phosphate NADP+ 1-oxoreductase, EC 1.1.1.49
   NADP+ + Beta D glucose 6 phosphate => 6-phospho-D-glucono-1,5-lactone + H+ + NADPH  (cytosol)
   Genes: zwf

10. Phosphogluconate dehydrogenase, EC 1.1.1.44
   6-Phospho-D-gluconate + NADP+ => CO2 + NADPH + D-Ribulose 5-phosphate  (cytosol)
   Genes: WP_055113705.1

11. Ribulose 5-phosphate 3-epimerase, EC 5.1.3.1
   D-Ribulose 5-phosphate <=> D-Xylulose 5-phosphate  (cytosol)
   Genes: WP_055116363.1

12. Ribose-5-phosphate isomerase, EC 5.3.1.6
   Alpha-D-Ribose 5-phosphate <=> D-Ribulose 5-phosphate  (cytosol)
   Genes: WP_055118715.1

Genes: WP_055116712.1, WP_055116710.1, fba, ACO6TI_RS31600, zwf, WP_055113705.1, WP_055116363.1, WP_055118715.1, fsa, WP_055113848.1, ACO6TI_RS10005, WP_055119706.1